A KEGG organism pathway
Organism: Bufo bufo (common toad) (Eukaryotes > Animals > Amphibians > Anura)
Projected from a reference pathway through KEGG orthologs, so not all of it need apply to this organism.

Genes:
- CD80 (120993159): T-lymphocyte activation antigen CD80 isoform X1 [K05412]
- 120993187: T-lymphocyte activation antigen CD86-like [K05413]
- VSIG8 (120981748): coxsackievirus and adenovirus receptor [K06788]
- CXADR (120994565): coxsackievirus and adenovirus receptor [K06788]

Name of this pathway: Virion - Adenovirus - Bufo bufo (common toad)
KEGG pathway bbuf03267
Class: Genetic Information Processing > Information processing in viruses
